Organism: Petunia axillaris
Source: MapMan bin assignment (PLAZA 5.0)

Genes assigned to this bin (1):
- Peaxi162Scf00320g00122

MapMan bin: Protein homeostasis > ubiquitin-proteasome system > 26S proteasome > 20S core particle > beta-type components > component beta type-1
Identifier: 19.2.5.1.2.1
Parent bin: Protein homeostasis > ubiquitin-proteasome system > 26S proteasome > 20S core particle > beta-type components
